Organism: Solanum lycopersicum
Source: TomatoCyc table of 20230103 (computationally predicted pathway/genome database)

Reactions in order:
1. L-cysteine + an unsulfurated [sulfur carrier] => L-alanine + a sulfurated [sulfur carrier] (EC 2.8.1.7)
   enzyme: cysteine desulfurase, encoded by Solyc02g091900.4, Solyc05g055000.5, Solyc09g074100.4, Solyc11g005830.2, Solyc11g005840.2, Solyc11g005860.2

Genes (6): Solyc02g091900, Solyc05g055000, Solyc09g074100, Solyc11g005830, Solyc11g005840, Solyc11g005860

This is the pathway L-alanine biosynthesis III

Identifier: PWY0-1021
Pathway class: L-alanine Biosynthesis
Evidence in the reference record: experimental

Summary (from the reference record of this pathway):
General background: The formation of alanine, one of the most abundant amino acids in plants can be synthesized in plants via two pathways; the formation of alanine from pyruvate (see L-alanine biosynthesis II) and the usage of L-cysteine as a substrate to produce L-alanine and elemental sulfur (this pathway). The enzyme catalyzing the latter, i.e. cysteine desulfurases are essential enzymes which have been found to be required in all living organisms for the synthesis of iron-sulfur (Fe-S) clusters (for review see [PMID 15951221]). Beside the formation of those Fe-S clusters the cysteine desulfurases are involved in a number of more unspecific functions through their sulfur transferase activity. Most notably is their involvement in the PWY-5354-ARA and superpathway of thiamine diphosphate biosynthesis I which constitute cofactors essential for numerous reactions in plants (e.g. [PMID 11578927] as well as their participation in photosynthetic processes About the pathway: Arabidopsis thaliana contains two cysteine desulfurases located in mitochondria and chloroplasts. The plastidic cysteine desulfurase, i.e. NFS2 (AT1G08490) has been investigated in some detail revealing the involvement of the enzyme in Fe-S cluster biosynthesis and/or Selenium metabolism [PMID 12033984] [PMID 12427997]. The mitochondrial form of cysteine desulfurase, i.e. NFS1 (AT5G65720) has been discussed as a proof for the existence of a conserved Fe/S-cluster biosynthesis in mitochondria which is probably linked to intracellular iron homeostasis [PMID 11158531]. Proteins involved in the sulfur (SUF) protein-mediated Fe-S cluster biogenesis such as AtSufE have been shown to induce both the mitochondrial and the plastidic form of cysteine desulfursase [PMID 16437155]. Silencing of the plastidic cysteine desulfurase did not influence the mitochondrial form corroborating the finding that mitochondria and chloroplasts have separate, crucial cysteine desulfurases and Fe-S cluster assembly mechanisms [PMID 17372218].
